Organism: Neptuniibacter caesariensis. Proteins placed by automatic annotation (unreviewed entries).

Sub-pathway: IMP from 5-formamido-1-(5-phospho-D-ribosyl)imidazole-4-carboxamide
Step 1 of 1: IMP cyclohydrolase (EC 3.5.4.10); phosphoribosylaminoimidazolecarboxamide formyltransferase (EC 2.1.2.3). Genes: purH (MED92_01119, A0A7U8C2Q7)
  IMP + H2O = 5-formamido-1-(5-phospho-D-ribosyl)imidazole-4-carboxamide [RHEA:18445]
  (6R)-10-formyltetrahydrofolate + 5-amino-1-(5-phospho-beta-D-ribosyl)imidazole-4-carboxamide = 5-formamido-1-(5-phospho-D-ribosyl)imidazole-4-carboxamide + (6S)-5,6,7,8-tetrahydrofolate [RHEA:22192]

Sub-pathway: N(1)-(5-phospho-D-ribosyl)glycinamide from 5-phospho-alpha-D-ribose 1-diphosphate
Step 1 of 2: amidophosphoribosyltransferase (EC 2.4.2.14). Genes: purF (MED92_04192, A0A7U8GRU4)
  5-phospho-beta-D-ribosylamine + L-glutamate + diphosphate = 5-phospho-alpha-D-ribose 1-diphosphate + L-glutamine + H2O [RHEA:14905]
Step 2 of 2: phosphoribosylamine--glycine ligase (EC 6.3.4.13). Genes: purD (MED92_01114, A0A7U8C434)
  5-phospho-beta-D-ribosylamine + glycine + ATP = N(1)-(5-phospho-beta-D-ribosyl)glycinamide + ADP + phosphate + H(+) [RHEA:17453]

Sub-pathway: N(2)-formyl-N(1)-(5-phospho-D-ribosyl)glycinamide from N(1)-(5-phospho-D-ribosyl)glycinamide (10-formyl THF route)
Step 1 of 1: phosphoribosylglycinamide formyltransferase 1 (EC 2.1.2.2). Genes: purN (MED92_12461, A0A7U8GR16)
  N(1)-(5-phospho-beta-D-ribosyl)glycinamide + (6R)-10-formyltetrahydrofolate = N(2)-formyl-N(1)-(5-phospho-beta-D-ribosyl)glycinamide + (6S)-5,6,7,8-tetrahydrofolate + H(+) [RHEA:15053]

Sub-pathway: N(2)-formyl-N(1)-(5-phospho-D-ribosyl)glycinamide from N(1)-(5-phospho-D-ribosyl)glycinamide (formate route)
Step 1 of 1: phosphoribosylglycinamide formyltransferase 2 (EC 6.3.1.21). Genes: purT (MED92_01334, A0A7U8C6J8)
  N(1)-(5-phospho-beta-D-ribosyl)glycinamide + formate + ATP = N(2)-formyl-N(1)-(5-phospho-beta-D-ribosyl)glycinamide + ADP + phosphate + H(+) [RHEA:24829]

Sub-pathway: 5-amino-1-(5-phospho-D-ribosyl)imidazole from N(2)-formyl-N(1)-(5-phospho-D-ribosyl)glycinamide
Step 1 of 2: phosphoribosylformylglycinamidine synthase (EC 6.3.5.3). Genes: purL (MED92_16285, A0A7U8GQZ3)
  N(2)-formyl-N(1)-(5-phospho-beta-D-ribosyl)glycinamide + L-glutamine + ATP + H2O = 2-formamido-N(1)-(5-O-phospho-beta-D-ribosyl)acetamidine + L-glutamate + ADP + phosphate + H(+) [RHEA:17129]
Step 2 of 2: phosphoribosylformylglycinamidine cyclo-ligase (EC 6.3.3.1). Genes: MED92_12456 (A0A7U8GPX1)
  2-formamido-N(1)-(5-O-phospho-beta-D-ribosyl)acetamidine + ATP = 5-amino-1-(5-phospho-beta-D-ribosyl)imidazole + ADP + phosphate + H(+) [RHEA:23032]

Sub-pathway: 5-amino-1-(5-phospho-D-ribosyl)imidazole-4-carboxylate from 5-amino-1-(5-phospho-D-ribosyl)imidazole (N5-CAIR route)
Step 1 of 2: 5-(carboxyamino)imidazole ribonucleotide synthase (EC 6.3.4.18). Genes: purK (MED92_06358, A0A7U8CAF0)
  5-amino-1-(5-phospho-beta-D-ribosyl)imidazole + hydrogencarbonate + ATP = 5-carboxyamino-1-(5-phospho-D-ribosyl)imidazole + ADP + phosphate + 2 H(+) [RHEA:19317]
Step 2 of 2: 5-(carboxyamino)imidazole ribonucleotide mutase (EC 5.4.99.18). Genes: purE (MED92_06363, A0A7U8C9R1)
  5-carboxyamino-1-(5-phospho-D-ribosyl)imidazole + H(+) = 5-amino-1-(5-phospho-D-ribosyl)imidazole-4-carboxylate [RHEA:13193]

Sub-pathway: 5-amino-1-(5-phospho-D-ribosyl)imidazole-4-carboxamide from 5-amino-1-(5-phospho-D-ribosyl)imidazole-4-carboxylate
Step 1 of 2: phosphoribosylaminoimidazolesuccinocarboxamide synthase (EC 6.3.2.6). Genes: hemH (MED92_03323, A0A7U8GT04)
  5-amino-1-(5-phospho-D-ribosyl)imidazole-4-carboxylate + L-aspartate + ATP = (2S)-2-[5-amino-1-(5-phospho-beta-D-ribosyl)imidazole-4-carboxamido]succinate + ADP + phosphate + 2 H(+) [RHEA:22628]
Step 2 of 2: adenylosuccinate lyase (EC 4.3.2.2). Genes: MED92_09076 (A0A7U8C5H7)
  (2S)-2-[5-amino-1-(5-phospho-beta-D-ribosyl)imidazole-4-carboxamido]succinate = 5-amino-1-(5-phospho-beta-D-ribosyl)imidazole-4-carboxamide + fumarate [RHEA:23920]
  N(6)-(1,2-dicarboxyethyl)-AMP = fumarate + AMP [RHEA:16853]

Sub-pathway: formate from 10-formyl-5,6,7,8-tetrahydrofolate
Step 1 of 1: formyltetrahydrofolate deformylase (EC 3.5.1.10). Genes: purU (MED92_00050, A0A7U8C2L1), purU (MED92_14568, A0A7U8C9H0)
  (6R)-10-formyltetrahydrofolate + H2O = (6S)-5,6,7,8-tetrahydrofolate + formate + H(+) [RHEA:19833]

Pathway: IMP biosynthesis via de novo pathway (purine metabolism) in Neptuniibacter caesariensis.
